Organism: Aspergillus nidulans FGSC A4. Proteins placed by automatic annotation (unreviewed entries).

Member. Genes: ANIA_06700 (C8V1N7)
  ATP + H2O = ADP + phosphate + H(+) [RHEA:13065]

Pathway: polypeptide chain elongation (protein biosynthesis) in Aspergillus nidulans FGSC A4.
